L-phenylalanine biosynthesis in Luteibacter anthropi

Class: Amino-acid biosynthesis. Proteins placed by automatic annotation (unreviewed entries).

Sub-pathway: phenylpyruvate from prephenate
Step 1 of 1: prephenate dehydratase (EC 4.2.1.51); chorismate mutase (EC 5.4.99.5). Genes: pheA (HBF25_07520, A0A7X5ZI23)
  prephenate + H(+) = 3-phenylpyruvate + CO2 + H2O [RHEA:21648]
  chorismate = prephenate [RHEA:13897]
